epoxysqualene biosynthesis

Organism: Miscanthus sinensis
Source: MsinensisCyc enzyme list, placed on PMN pathways by enzyme name (computationally predicted pathway/genome database)

Reaction steps:
1. 2 (2E,6E)-farnesyl diphosphate + NAD(P)H + H+ <=> squalene + 2 diphosphate + NAD(P)+ (EC 2.5.1.21; RXN-13162)
   enzyme: squalene synthase, encoded by Misin02G027100, Misin01G042100
2. squalene + dioxygen + a reduced [NADPH-hemoprotein reductase] => (3S)-2,3-epoxy-2,3-dihydrosqualene + H2O + an oxidized [NADPH-hemoprotein reductase] (EC 1.14.14.17; SQUALENE-MONOOXYGENASE-RXN)
   enzyme: squalene,NADPH:oxygen oxidoreductase (2,3-epoxidizing), encoded by MisinT427300, Misin01G426500, Misin02G422200, Misin06G056200

Genes (6): Misin02G027100, Misin01G042100, MisinT427300, Misin01G426500, Misin02G422200, Misin06G056200

Identifier: PWY-5670
Pathway class: Fatty Acid and Lipid Biosynthesis; Triterpenoid Biosynthesis
Part of: plant sterol biosynthesis II; phytosterol biosynthesis (plants)
Linked pathways: (2E,6E)-farnesyl diphosphate -> trans, trans-farnesyl diphosphate biosynthesis
Evidence in the reference record: computational

Summary (from the reference record of this pathway):
squalene is a naturally occurring polyprenyl compound primarily known for its key role as an intermediate in sterol biosynthesis. The name originates from the scientific name for the shark (Squalus spp.), since shark liver oil is considered the richest source of squalene. However, squalene is abundant in many plant oils, including olive oil, palm oil, wheat-germ oil, amaranth oil, and rice bran oil. Squalene is structurally similar to β-carotene, and is produced in two steps from two molecules of (2E,6E)-farnesyl diphosphate which are joined and reduced by the enzyme squalene synthase. After its biosynthesis, squalene can be transported to other areas of the body for incorporation into tissues (in humans, about 60 percent of dietary squalene is absorbed and transported in serum to be distributed ubiquitously in different tissues, with the greatest concentration in the skin [PMID 9988781]) or it can be further metabolized by the enzyme squalene monooxygenase, generating (3S)-2,3-epoxy-2,3-dihydrosqualene. The fate of (3S)-2,3-epoxy-2,3-dihydrosqualene is different in different organisms. In animals and fungi it is substrate for lanosterol synthase, an enzyme that generates lanosterol, a main gateway for the synthesis of all other sterols in these organisms, including cholesterol (see cholesterol biosynthesis I). In plants (3S)-2,3-epoxy-2,3-dihydrosqualene is processed by cycloartenol synthase, which generates cycloartenol. This compound is then converted to many different sterol compounds (see phytosterol biosynthesis (plants)). Sterol biosynthesis by prokaryotic organisms is very rare. However, steroid precursors including lanosterol and cycloartenol were isolated from several prokaryotes, including Stigmatella aurantiaca [PMID 12519197], Nannocystis exedens, Gemmata obscuriglobus [PMID 14660793] and Methylosphaera hansonii [PMID 10802170]. In addtions, genes encoding the enzymes sqalene epoxidase and lanosterol synthase have been cloned from Methylococcus capsulatus [PMID 17928701].
